Organism: Legionella fallonii LLAP-10. Proteins placed by automatic annotation (unreviewed entries).

Sub-pathway: L-histidine from 5-phospho-alpha-D-ribose 1-diphosphate
Step 1 of 9: ATP phosphoribosyltransferase (EC 2.4.2.17). Genes: hisG (LFA_1154, A0A098G3N8)
  1-(5-phospho-beta-D-ribosyl)-ATP + diphosphate = 5-phospho-alpha-D-ribose 1-diphosphate + ATP [RHEA:18473]
Step 3 of 9: phosphoribosyl-AMP cyclohydrolase (EC 3.5.4.19); phosphoribosyl-ATP diphosphatase (EC 3.6.1.31). Genes: hisI (LFA_1147, A0A098G3K2)
  1-(5-phospho-beta-D-ribosyl)-5'-AMP + H2O = 1-(5-phospho-beta-D-ribosyl)-5-[(5-phospho-beta-D-ribosylamino)methylideneamino]imidazole-4-carboxamide [RHEA:20049]
  1-(5-phospho-beta-D-ribosyl)-ATP + H2O = 1-(5-phospho-beta-D-ribosyl)-5'-AMP + diphosphate + H(+) [RHEA:22828]
Step 4 of 9: 1-(5-phosphoribosyl)-5-[(5-phosphoribosylamino)methylideneamino]imidazole-4-carboxamide isomerase (EC 5.3.1.16). Genes: hisA (LFA_1149, A0A098G3N2)
  1-(5-phospho-beta-D-ribosyl)-5-[(5-phospho-beta-D-ribosylamino)methylideneamino]imidazole-4-carboxamide = 5-[(5-phospho-1-deoxy-D-ribulos-1-ylimino)methylamino]-1-(5-phospho-beta-D-ribosyl)imidazole-4-carboxamide [RHEA:15469]
Step 5 of 9: imidazole glycerol-phosphate synthase (EC 4.3.2.10). Genes: hisF (LFA_1148, A0A098G509)
  5-[(5-phospho-1-deoxy-D-ribulos-1-ylimino)methylamino]-1-(5-phospho-beta-D-ribosyl)imidazole-4-carboxamide + L-glutamine = D-erythro-1-(imidazol-4-yl)glycerol 3-phosphate + 5-amino-1-(5-phospho-beta-D-ribosyl)imidazole-4-carboxamide + L-glutamate + H(+) [RHEA:24793]
Step 5 of 9: imidazole glycerol-phosphate synthase (EC 4.3.2.10); glutaminase (EC 3.5.1.2). Genes: hisH (LFA_1150, A0A098G275)
  5-[(5-phospho-1-deoxy-D-ribulos-1-ylimino)methylamino]-1-(5-phospho-beta-D-ribosyl)imidazole-4-carboxamide + L-glutamine = D-erythro-1-(imidazol-4-yl)glycerol 3-phosphate + 5-amino-1-(5-phospho-beta-D-ribosyl)imidazole-4-carboxamide + L-glutamate + H(+) [RHEA:24793]
  L-glutamine + H2O = L-glutamate + NH4(+) [RHEA:15889]
Step 6 of 9: imidazoleglycerol-phosphate dehydratase (EC 4.2.1.19); histidinol-phosphatase (EC 3.1.3.15). Genes: hisB (LFA_1151, A0A098G282)
  D-erythro-1-(imidazol-4-yl)glycerol 3-phosphate = 3-(imidazol-4-yl)-2-oxopropyl phosphate + H2O [RHEA:11040]
  L-histidinol phosphate + H2O = L-histidinol + phosphate [RHEA:14465]
Step 7 of 9: histidinol-phosphate transaminase (EC 2.6.1.9). Genes: hisC (LFA_1152, A0A098G3K8), hisC (LFA_2186, A0A098G7R7)
  L-histidinol phosphate + 2-oxoglutarate = 3-(imidazol-4-yl)-2-oxopropyl phosphate + L-glutamate [RHEA:23744]
Step 9 of 9: histidinol dehydrogenase (EC 1.1.1.23). Genes: hisD (LFA_1153, A0A098G514)
  L-histidinol + 2 NAD(+) + H2O = L-histidine + 2 NADH + 3 H(+) [RHEA:20641]

Pathway: L-histidine biosynthesis (amino-acid biosynthesis) in Legionella fallonii LLAP-10.
